Organism: Knoellia subterranea KCTC 19937. Proteins placed by automatic annotation (unreviewed entries).

Member: S-methyl-5'-thioinosine phosphorylase (EC 2.4.2.44). Genes: N803_11675 (A0A0A0JJX5)
  S-methyl-5'-thioinosine + phosphate = 5-(methylsulfanyl)-alpha-D-ribose 1-phosphate + hypoxanthine [RHEA:30643]
Member: purine-nucleoside phosphorylase (EC 2.4.2.1). Genes: N803_15770 (A0A0A0JHF4)
  a purine 2'-deoxy-D-ribonucleoside + phosphate = a purine nucleobase + 2-deoxy-alpha-D-ribose 1-phosphate [RHEA:36431]

Pathway: purine nucleoside salvage (purine metabolism) in Knoellia subterranea KCTC 19937.
